Organism: Lonicera japonica
Source: MapMan bin assignment (PLAZA 5.0)

Genes assigned to this bin (1):
- Lj4A878G34

MapMan bin: Multi-process regulation > Programmed Cell Death (PCD) system > CPR5-CKI signalling pathway > regulatory nucleoporin (CPR5)
Identifier: 27.2.9.1
Parent bin: Multi-process regulation > Programmed Cell Death (PCD) system > CPR5-CKI signalling pathway
